One subsystem of EMBL GEMs Oceanobacillus senegalensis Marseille P3587, a genome-scale metabolic model of Oceanobacillus senegalensis Marseille P3587: 3 reactions and 5 genes.
The model file names no subsystems; reactions are grouped by the subsystem or pathway that their identifiers have in BiGG, VMH, KEGG or MetaCyc, so a group may be only a fragment of its pathway.

1. Alcohol dehydrogenase  glycerol  NADP, EC 1.1.1.72
   D-Glyceraldehyde + H+ + Nicotinamide adenine dinucleotide phosphate - reduced => Glycerol + Nicotinamide adenine dinucleotide phosphate  (cytosol)
   Genes: WP_085991672.1

2. Dihydroxyacetone kinase, EC 2.7.1.29
   ATP + Dihydroxyacetone => ADP + Dihydroxyacetone phosphate + H+  (cytosol)
   Genes: WP_085991142.1

3. D-Glyceraldehyde dehydrogenase, EC 1.2.1.3
   D-Glyceraldehyde + H2O + Nicotinamide adenine dinucleotide => (R)-Glycerate + 2 H+ + Nicotinamide adenine dinucleotide - reduced  (cytosol)
   Genes: WP_085991204.1 or WP_085993466.1 or WP_085993966.1

Genes: WP_085991672.1, WP_085991142.1, WP_085991204.1, WP_085993466.1, WP_085993966.1

Subsystem: Glycerolipid metabolism